One subsystem of Minicystis-rosea (paromita98/RECONSTRUCTION-OF-GENOME-SCALE-METABOLIC-MODEL), a genome-scale metabolic model of Minicystis rosea: 6 reactions and 1 gene.

1. N-acetyl-D-glucosamine 2-epimerase, EC 5.1.3.8
   N-Acetyl-D-glucosamine ⇌ N-Acetyl-D-mannosamine  (cytosol)
   Genes: NZ_CP016211_1_5675974_5678031

2. N-Acetylneuraminate pyruvate-lyase (N-acetyl-D-mannosamine-forming), EC 4.1.3.3
   Neu5Ac ⇌ Pyruvate + N-Acetyl-D-mannosamine  (cytosol)

3. N-Acetylneuraminate pyruvate-lyase (N-acetyl-D-mannosamine-forming), EC 4.1.3.3
   5-acetamido-3,5-dideoxy-D-glycero-alpha-D-galacto-non-2-ulopyranosonate ⇌ Pyruvate + N-Acetyl-D-mannosamine  (cytosol)

4. N-Acetylneuraminate pyruvate-lyase (N-acetyl-D-mannosamine-forming), EC 4.1.3.3
   5-acetamido-3,5-dideoxy-D-glycero-beta-D-galacto-non-2-ulopyranosonate ⇌ Pyruvate + N-Acetyl-D-mannosamine  (cytosol)

5. N-acetyl-D-glucosamine 2-epimerase, EC 5.1.3.8
   N-Acetyl-beta-D-glucosamine ⇌ N-Acetyl-D-mannosamine  (cytosol)
   Genes: NZ_CP016211_1_5675974_5678031

6. N-Acyl-D-glucosamine 2-epimerase, EC 5.1.3.8
   N-Acyl-D-glucosamine ⇌ N-Acyl-D-mannosamine  (cytosol)
   Genes: NZ_CP016211_1_5675974_5678031

Subsystem: N-acetylneuraminate and N-acetylmannosamine degradation II